MapMan bin: Protein biosynthesis > organelle machinery > mitochondrial ribosome > large ribosomal subunit proteome > component mtRPL4
Species: Avicennia marina
Database: MapMan bin assignment (PLAZA 5.0)
Identifier: 17.7.1.1.5
Parent bin: Protein biosynthesis > organelle machinery > mitochondrial ribosome > large ribosomal subunit proteome

Genes assigned to this bin (2):
- MSTRG.1068
- MSTRG.25075
